baicalein degradation (hydrogen peroxide detoxification)

Organism: Trifolium pratense
Source: RedcloverCyc enzyme list, placed on PMN pathways by enzyme name (computationally predicted pathway/genome database)

Reactions in order:
1. baicalin + H2O => baicalein + D-glucopyranuronate (EC 3.2.1.167; RXN-11760)
   no enzyme is linked to this step in the database
2. baicalein + hydrogen peroxide => 6,7-dehydrobaicalein + 2 H2O (EC 1.11.1.7; RXN-14240)
   enzyme: baicalein peroxidase, encoded by TP57577_TGAC_V2_GENE36383, TP57577_TGAC_V2_GENE33401, TP57577_TGAC_V2_GENE10399, TP57577_TGAC_V2_GENE4973

Genes (4): TP57577_TGAC_V2_GENE36383, TP57577_TGAC_V2_GENE33401, TP57577_TGAC_V2_GENE10399, TP57577_TGAC_V2_GENE4973

Identifier: PWY-7214
Pathway class: Phenylpropanoid Derivative Degradation; Reactive Oxygen Species Degradation
Linked pathways: baicalin -> baicalein metabolism
Expected taxonomic range: Viridiplantae
Expected taxonomic range: Viridiplantae
References: PMID 12232215, 2152793, 20870416, 8593473, 10858442, 9575222, 10473572, 2643477

Summary (from the reference record of this pathway):
The degradation of baicalein, a main flavone found in the genus Scutellaria, is part of a novel and rapid detoxification process of hydrogen peroxide generated in oxidative bursts. Oxidative bursts are caused by mechanical damage or pathogen attacks and constitute a first response in plant defense [PMID 12232215]. Reactive oxygen species (ROS) are known to inhibit spore germination of fungal pathogens and are generally recognized for lowering pathogen viability. However, if not maintained at a non-lethal level hydrogen peroxide may cause irreparable oxidative damage to its host. Except for the hypersensitive response, which causes the death of host cells and creates a barrier against pathogens [PMID 2152793], plants need to keep a low level of ROS through the enzymatic action of peroxidases and catalases [PMID 20870416]. The first step in the pathway is the deglucuronidation of baicalin to baicalein catalyzed by the baicalin β-D-glucuronidase (baicalinase) (see baicalein metabolism), [PMID 8593473], [PMID 10858442]. This reaction produces baicalein which is an potent antifungal and antiviral agent. In addition baicalein is, besides luteolin, also the only substrate for anionic cell-wall associated peroxidases which catalyze its oxidation to 6,7-dehydrobaicalein. Three baicalein specific peroxidases have been cloned and characterized to date [PMID 9575222] [PMID 10473572]. Peroxidase 1 is special in a sense that, upon stress, it not only acts as an enzyme but also as an structural protein that covalently cross-links with lignincellulose and in doing so reinforces the stability of the cell wall. In the presence of hydrogen peroxide peroxidase 1 becomes insoluble, hence, acts like defense-related structural proteins (extensins and proline-rich proteins) [PMID 2643477]. This reaction is catalyzed by peroxidase itself and efficiently consummates hydrogen peroxide. The other two baicalein specific peroxidases (peroxidase 2 and 3) remain soluble upon stress, hence act not as structural proteins but also efficiently detoxify hydrogen peroxide. The pathway is activated in a short time after exposure to stress. It was proposed that the constitutive presence of the peroxidases and the substrates, i.e. baicalein allow for such a rapid response as the peroxidases are not up-regulated under stress [PMID 10473572].
